Organism: Kocuria varians. Proteins placed by automatic annotation (unreviewed entries).

Member: 3-hydroxyacyl-CoA dehydrogenase (EC 1.1.1.35). Genes: KVA01_21910 (A0A4Y4D5Z9), fadB (CIB50_0000946, A0A7D7L2I7)
  a (3S)-3-hydroxyacyl-CoA + NAD(+) = a 3-oxoacyl-CoA + NADH + H(+) [RHEA:22432]

Pathway: fatty acid beta-oxidation (lipid metabolism) in Kocuria varians.
